Tetrahydrofolate interconversion in Muricoccus roseus

Class: One-carbon metabolism. Proteins placed by automatic annotation (unreviewed entries).

Member: glycine hydroxymethyltransferase (EC 2.1.2.1); D-alanine 2-hydroxymethyltransferase (EC 2.1.2.7). Genes: glyA (SAMN02745194_02354, A0A1M6IJK5)
  (6R)-5,10-methylene-5,6,7,8-tetrahydrofolate + glycine + H2O = (6S)-5,6,7,8-tetrahydrofolate + L-serine [RHEA:15481]
  (6R)-5,10-methylene-5,6,7,8-tetrahydrofolate + D-alanine + H2O = 2-methylserine + (6S)-5,6,7,8-tetrahydrofolate [RHEA:10064]
Member: methylenetetrahydrofolate reductase (NADH) (EC 1.5.1.54); methylenetetrahydrofolate reductase [NAD(P)H] (EC 1.5.1.20). Genes: SAMN02745194_04858 (A0A1M6S8G2)
  (6S)-5-methyl-5,6,7,8-tetrahydrofolate + NAD(+) = (6R)-5,10-methylene-5,6,7,8-tetrahydrofolate + NADH + H(+) [RHEA:19821]
Member: formate--tetrahydrofolate ligase (EC 6.3.4.3). Genes: fhs (SAMN02745194_00039, A0A1M6A951)
  (6S)-5,6,7,8-tetrahydrofolate + formate + ATP = (6R)-10-formyltetrahydrofolate + ADP + phosphate [RHEA:20221]
Member: methenyltetrahydrofolate cyclohydrolase (EC 3.5.4.9); methylenetetrahydrofolate dehydrogenase (NADP(+)) (EC 1.5.1.5). Genes: folD (SAMN02745194_01747, A0A1M6GGS6)
  (6R)-5,10-methenyltetrahydrofolate + H2O = (6R)-10-formyltetrahydrofolate + H(+) [RHEA:23700]
  (6R)-5,10-methylene-5,6,7,8-tetrahydrofolate + NADP(+) = (6R)-5,10-methenyltetrahydrofolate + NADPH [RHEA:22812]
